Hexose metabolism in Luteibacter yeojuensis

Class: Carbohydrate metabolism. Proteins placed by automatic annotation (unreviewed entries).

Member: aldose 1-epimerase (EC 5.1.3.3). Genes: VI08_15980 (A0A0F3KEM3), VI08_00135 (A0A0F3L157), HBF32_16570 (A0A7X5QX79), HBF32_10960 (A0A7X5TQM9)
  alpha-D-glucose = beta-D-glucose [RHEA:10264]
